Homologous recombination - Roseiflexus castenholzii
KEGG pathway rca03440
Organism: Roseiflexus castenholzii (Prokaryotes > Bacteria > Chloroflexota > Roseiflexus)
Derived from the reference map by orthology, which does not show that the pathway is active here.
Class: Genetic Information Processing > Replication and repair

Genes:
Rcas_3931: single-stranded-DNA-specific exonuclease RecJ [K07462; EC 3.1.-.-]
Rcas_0027: single-strand binding protein [K03111]
Rcas_1527: single-strand binding protein [K03111]
Rcas_2049: single-strand binding protein [K03111]
Rcas_2214: DNA replication and repair protein RecF [K03629]
Rcas_1657: DNA repair protein RecO [K03584]
Rcas_2291: recombination protein RecR [K06187]
Rcas_2960: recA protein [K03553]
Rcas_1512: DNA polymerase I [K02335; EC 2.7.7.7]
Rcas_1112: Holliday junction DNA helicase RuvA [K03550]
Rcas_3053: Holliday junction DNA helicase RuvB [K03551; EC 5.6.2.4]
Rcas_0719: crossover junction endodeoxyribonuclease RuvC [K01159; EC 3.1.21.10]
Rcas_0601: ATP-dependent DNA helicase RecG [K03655; EC 5.6.2.4]
Rcas_1606: putative transcriptional regulator [K03655; EC 5.6.2.4]
Rcas_1744: putative transcriptional regulator [K03655; EC 5.6.2.4]
Rcas_0198: DNA polymerase III, alpha subunit [K02337; EC 2.7.7.7]
Rcas_0749: DNA polymerase III, beta subunit [K02338; EC 2.7.7.7]
Rcas_2293: DNA polymerase III, subunits gamma and tau [K02343; EC 2.7.7.7]
Rcas_3192: DNA polymerase III, delta subunit [K02340; EC 2.7.7.7]
Rcas_4275: DNA polymerase III, delta prime subunit [K02341; EC 2.7.7.7]
Rcas_1545: DNA polymerase III, epsilon subunit [K02342; EC 2.7.7.7]
Rcas_3933: DNA polymerase III, epsilon subunit [K02342; EC 2.7.7.7]
Rcas_2703: primosomal protein N' [K04066; EC 5.6.2.4]
